GDP-alpha-D-mannose biosynthesis in Spartinivicinus marinus

Class: Nucleotide-sugar biosynthesis. Proteins placed by automatic annotation (unreviewed entries).

Sub-pathway: GDP-alpha-D-mannose from alpha-D-mannose 1-phosphate (GTP route)
Step 1 of 1: mannose-1-phosphate guanylyltransferase (EC 2.7.7.13). Genes: H0A36_18785 (A0A853IFZ9)
  alpha-D-mannose 1-phosphate + GTP + H(+) = GDP-alpha-D-mannose + diphosphate [RHEA:15229]
